A KEGG organism pathway
Organism: Anaerohalosphaera lusitana (Prokaryotes > Bacteria > Planctomycetota > Anaerohalosphaera)
Derived from the reference map by orthology, which does not show that the pathway is active here.

## Reactions
- L-Asparaginyl-tRNA(Asn) => L-Aspartyl-tRNA(Asn). L-Asparaginyl-tRNA(Asn) + L-Glutamate + Orthophosphate + ADP <=> L-Aspartyl-tRNA(Asn) + L-Glutamine + ATP + H2O (R04212, EC 6.3.5.6). Catalysed by aspartyl-tRNA(Asn)/glutamyl-tRNA(Gln) amidotransferase subunit A: gatA (STSP2_02120); aspartyl-tRNA(Asn)/glutamyl-tRNA(Gln) amidotransferase subunit B: gatB (STSP2_02121); aspartyl-tRNA(Asn)/glutamyl-tRNA(Gln) amidotransferase subunit C: gatC (STSP2_02119).
- Glutaminyl-tRNA => L-Glutamyl-tRNA(Gln). Glutaminyl-tRNA + L-Glutamate + Orthophosphate + ADP <=> L-Glutamyl-tRNA(Gln) + L-Glutamine + ATP + H2O (R03905, EC 6.3.5.7). Catalysed by aspartyl-tRNA(Asn)/glutamyl-tRNA(Gln) amidotransferase subunit A: gatA; aspartyl-tRNA(Asn)/glutamyl-tRNA(Gln) amidotransferase subunit B: gatB; aspartyl-tRNA(Asn)/glutamyl-tRNA(Gln) amidotransferase subunit C: gatC.
- L-Glutamate => L-Glutamyl-tRNA(Glu). tRNA(Glu) + L-Glutamate + ATP <=> L-Glutamyl-tRNA(Glu) + Diphosphate + AMP (R05578, EC 6.1.1.17). Catalysed by glutamyl-tRNA synthetase: gltX (STSP2_01515).

## Other genes on the map
- STSP2_01593: tRNA-Ala [K14218]
- STSP2_02229: tRNA-Ala [K14218]
- STSP2_01705: tRNA-Arg [K14219]
- STSP2_01843: tRNA-Arg [K14219]
- STSP2_02607: tRNA-Arg [K14219]
- STSP2_02659: tRNA-Arg [K14219]
- STSP2_02729: tRNA-Arg [K14219]
- STSP2_01120: tRNA-Asn [K14220]
- STSP2_01864: tRNA-Asp [K14221]
- STSP2_02394: tRNA-Cys [K14222]
- STSP2_00467: tRNA-Gln [K14223]
- STSP2_02904: tRNA-Gln [K14223]
- STSP2_01721: tRNA-Glu [K14224]
- STSP2_02221: tRNA-Glu [K14224]
- STSP2_01421: tRNA-Gly [K14225]
- STSP2_02147: tRNA-Gly [K14225]
- STSP2_03307: tRNA-Gly [K14225]
- STSP2_00948: tRNA-His [K14226]
- STSP2_01592: tRNA-Ile [K14227]
- STSP2_00171: tRNA-Leu [K14228]
- STSP2_01424: tRNA-Leu [K14228]
- STSP2_02866: tRNA-Leu [K14228]
- STSP2_02939: tRNA-Leu [K14228]
- STSP2_03217: tRNA-Ser [K14228]
- STSP2_01816: tRNA-Lys [K14229]
- STSP2_02794: tRNA-Lys [K14229]
- STSP2_02222: tRNA-Met [K14230]
- STSP2_02256: tRNA-Met [K14230]
- STSP2_03022: tRNA-Met [K14230]
- STSP2_01206: tRNA-Phe [K14231]
- STSP2_00872: tRNA-Pro [K14232]
- STSP2_02199: tRNA-Pro [K14232]
- STSP2_03183: tRNA-Pro [K14232]
- STSP2_00975: tRNA-Ser [K14233]
- STSP2_02213: tRNA-Ser [K14233]
- STSP2_02230: tRNA-Ser [K14233]
- STSP2_03302: tRNA-Ser [K14233]
- STSP2_02407: tRNA-Thr [K14234]
- STSP2_03067: tRNA-Thr [K14234]
- STSP2_03413: tRNA-Thr [K14234]
- STSP2_03064: tRNA-Trp [K14235]
- STSP2_01466: tRNA-Tyr [K14236]
- STSP2_01506: tRNA-Val [K14237]
- STSP2_02061: tRNA-Val [K14237]
- STSP2_01364: tRNA-Sec [K14238]

The pathway described above: Aminoacyl-tRNA biosynthesis - Anaerohalosphaera lusitana
KEGG pathway alus00970
Class: Genetic Information Processing > Translation
